Protein translocation > chloroplast > thylakoid membrane Tat translocation system
Glycine max, MapMan bin assignment (MapMan store resource 533)

Identifier: 23.1.6
Parent bin: Protein translocation > chloroplast
Child terms with annotated genes: Protein translocation > chloroplast > thylakoid membrane Tat translocation system > dual-targeted component TatA (4); Protein translocation > chloroplast > thylakoid membrane Tat translocation system > component cpTatB (2); Protein translocation > chloroplast > thylakoid membrane Tat translocation system > component cpTatC (2)

Protein translocation > chloroplast > thylakoid membrane Tat translocation system > dual-targeted component TatA (4):
LOC100500409, LOC100807037, LOC100797959, LOC100306385

Protein translocation > chloroplast > thylakoid membrane Tat translocation system > component cpTatB (2):
LOC100781301, LOC100799045

Protein translocation > chloroplast > thylakoid membrane Tat translocation system > component cpTatC (2):
LOC100801670 LOC100788116
